Pathway: Nicotinate and nicotinamide metabolism - Sinorhizobium mexicanum
KEGG pathway emx00760
Organism: Sinorhizobium mexicanum (Prokaryotes > Bacteria > Alphaproteobacteria > Sinorhizobium)
The steps and any description are KEGG's general ones. This genome's genes are matched to them by orthology.
Class: Metabolism > Metabolism of cofactors and vitamins

NAD biosynthesis, aspartate => quinolinate => NAD (module M00115, complete in this genome):
1. L-Aspartate => Iminoaspartate. L-Aspartate + Oxygen <=> Iminoaspartate + Hydrogen peroxide (R00481, EC 1.4.3.16). Catalysed by L-aspartate oxidase: FKV68_05930. Alternatively: L-Aspartate + NAD+ <=> Iminoaspartate + NADH + H+ (R07410, EC 1.4.1.21). Catalysed by aspartate dehydrogenase: FKV68_20985. Alternatively: L-Aspartate + NADP+ <=> Iminoaspartate + NADPH + H+ (R07407, EC 1.4.1.21). Catalysed by aspartate dehydrogenase: FKV68_20985.
2. Iminoaspartate => Quinolinate. Quinolinate + 2 H2O + Orthophosphate <=> Iminoaspartate + Glycerone phosphate (R04292, EC 2.5.1.72). Catalysed by quinolinate synthase: nadA (FKV68_05925).
3. Quinolinate => Nicotinate D-ribonucleotide. Nicotinate D-ribonucleotide + Diphosphate + CO2 <=> Quinolinate + 5-Phospho-alpha-D-ribose 1-diphosphate (R03348, EC 2.4.2.19). Catalysed by nicotinate-nucleotide pyrophosphorylase (carboxylating): nadC (FKV68_05935).
4. Nicotinate D-ribonucleotide <=> Deamino-NAD+. ATP + Nicotinate D-ribonucleotide <=> Diphosphate + Deamino-NAD+ (R03005, EC 2.7.7.18). Catalysed by nicotinate-nucleotide adenylyltransferase: FKV68_19630.
5. Deamino-NAD+ => NAD+. ATP + Deamino-NAD+ + Ammonia <=> AMP + Diphosphate + NAD+ (R00189, EC 6.3.1.5). Catalysed by NAD+ synthase: nadE (FKV68_00805), FKV68_10630.

Further reactions:
- Nicotinate => 6-Hydroxynicotinate. Nicotinate + H2O + 2 Ferricytochrome <=> 6-Hydroxynicotinate + 2 Ferrocytochrome + 2 H+ (R09473, EC 1.17.2.1). Catalysed by nicotinate dehydrogenase subunit A: FKV68_33205; nicotinate dehydrogenase subunit B: FKV68_33200.
- Maleic acid <=> Fumarate (R01087, EC 5.2.1.1). Catalysed by maleate isomerase: eutA (FKV68_31730).
- Succinate semialdehyde => Succinate. Succinate semialdehyde + NAD+ + H2O <=> Succinate + NADH + H+ (R00713, EC 1.2.1.16). Catalysed by succinate-semialdehyde dehydrogenase / glutarate-semialdehyde dehydrogenase: FKV68_20990, FKV68_25255, FKV68_28250, FKV68_29470, gabD (FKV68_00075), FKV68_08475, FKV68_08700, FKV68_16710.
- Succinate semialdehyde => Succinate. Succinate semialdehyde + NADP+ + H2O <=> Succinate + NADPH + H+ (R00714, EC 1.2.1.16, 1.2.1.79). Catalysed by succinate-semialdehyde dehydrogenase / glutarate-semialdehyde dehydrogenase: FKV68_20990, FKV68_25255, FKV68_28250, FKV68_29470, gabD, FKV68_08475, FKV68_08700, FKV68_16710.
- Nicotinate D-ribonucleotide <=> Nicotinate. Nicotinate D-ribonucleotide + Diphosphate + ADP + Orthophosphate <=> Nicotinate + 5-Phospho-alpha-D-ribose 1-diphosphate + ATP + H2O + H+ (R01724, EC 6.3.4.21). Catalysed by nicotinate phosphoribosyltransferase: pncB (FKV68_03360).
- Nicotinate D-ribonucleotide => Nicotinate D-ribonucleoside. Nicotinate D-ribonucleotide + H2O <=> Nicotinate D-ribonucleoside + Orthophosphate (R03346, EC 3.1.3.5). Catalysed by 5'/3'-nucleotidase: surE (FKV68_08220); 5'-nucleotidase / UDP-sugar diphosphatase: FKV68_17805.
- Nicotinate D-ribonucleoside <=> Nicotinate. Nicotinate D-ribonucleoside + Orthophosphate <=> Nicotinate + alpha-D-Ribose 1-phosphate + H+ (R02295, EC 2.4.2.1). Catalysed by purine-nucleoside phosphorylase: FKV68_00895.
- Deamino-NAD+ => Nicotinate D-ribonucleotide. Deamino-NAD+ + H2O <=> AMP + Nicotinate D-ribonucleotide (R03004, EC 3.6.1.22, 3.6.1.9). Catalysed by NAD+ diphosphatase: nudC (FKV68_01390); nucleoside triphosphate diphosphatase: mazG (FKV68_07885).
- Nicotinamide => Nicotinate. Nicotinamide + H2O <=> Nicotinate + Ammonia (R01268, EC 3.5.1.19). Catalysed by nicotinamidase/pyrazinamidase: pncA (FKV68_03350).
- NAD+ => Nicotinamide D-ribonucleotide. NAD+ + H2O <=> AMP + Nicotinamide D-ribonucleotide (R00103, EC 3.6.1.22, 3.6.1.9). Catalysed by NAD+ diphosphatase: nudC; nucleoside triphosphate diphosphatase: mazG.
- Nicotinamide D-ribonucleotide <=> NAD+. ATP + Nicotinamide D-ribonucleotide <=> Diphosphate + NAD+ (R00137, EC 2.7.7.18). Catalysed by nicotinate-nucleotide adenylyltransferase: FKV68_19630.
- NAD+ => NADP+. ATP + NAD+ <=> ADP + NADP+ (R00104, EC 2.7.1.23). Catalysed by NAD+ kinase: FKV68_07160.
- NAD+ <=> NADP+. NADPH + NAD+ <=> NADP+ + NADH (R00112, EC 1.6.1.1). Catalysed by NAD(P) transhydrogenase: FKV68_08305.
- NAD+ <=> NADP+. NADPH + NAD+ + H+ <=> NADP+ + NADH + H+ (R13176, EC 7.1.1.1). Catalysed by proton-translocating NAD(P)+ transhydrogenase subunit alpha: FKV68_18100, FKV68_18105; proton-translocating NAD(P)+ transhydrogenase subunit beta: FKV68_18095.
- Nicotinamide D-ribonucleotide => Nicotinate D-ribonucleotide. Nicotinamide D-ribonucleotide + H2O <=> Nicotinate D-ribonucleotide + Ammonia (R02322, EC 3.5.1.42). Catalysed by nicotinamide-nucleotide amidase: FKV68_07830.
- Nicotinamide D-ribonucleotide => Nicotinamide-beta-riboside. Nicotinamide D-ribonucleotide + H2O <=> Nicotinamide-beta-riboside + Orthophosphate (R02323, EC 3.1.3.5). Catalysed by 5'/3'-nucleotidase: surE; 5'-nucleotidase / UDP-sugar diphosphatase: FKV68_17805.
- Nicotinamide-beta-riboside <=> Nicotinamide. Nicotinamide-beta-riboside + Orthophosphate <=> Nicotinamide + alpha-D-Ribose 1-phosphate (R02294, EC 2.4.2.1). Catalysed by purine-nucleoside phosphorylase: FKV68_00895.

Modules complete in this genome:
- NAD biosynthesis, aspartate => quinolinate => NAD (M00115)
